Organism: Vaccinium macrocarpon
Source: MapMan bin assignment (PLAZA 5.0)

Genes assigned to this bin (1):
- vmacro11627

MapMan bin: Protein biosynthesis > ribosome biogenesis > small ribosomal subunit (SSU) > SSU processome > pre-40S ribosomal subunit nuclear export > export factor (Dim2)
Identifier: 17.1.3.2.2.2
Parent bin: Protein biosynthesis > ribosome biogenesis > small ribosomal subunit (SSU) > SSU processome > pre-40S ribosomal subunit nuclear export
